Pathway: Glycerophospholipid metabolism - Phycicoccus endophyticus
KEGG pathway pei00564
Organism: Phycicoccus endophyticus (Prokaryotes > Bacteria > Actinomycetota > Phycicoccus)
Derived from the reference map by orthology, which does not show that the pathway is active here.
Class: Metabolism > Lipid metabolism

Reactions
Phosphatidate => CDP-diacylglycerol. CTP + Phosphatidate <=> Diphosphate + CDP-diacylglycerol (R01799, EC 2.7.7.41). Catalysed by phosphatidate cytidylyltransferase: H9L10_07945.
1,2-Diacyl-sn-glycerol => Phosphatidate. ATP + 1,2-Diacyl-sn-glycerol <=> ADP + Phosphatidate (R02240, EC 2.7.1.107). Catalysed by diacylglycerol kinase (ATP): H9L10_05950, H9L10_14440.
sn-Glycero-3-phosphocholine => sn-Glycerol 3-phosphate + Choline. sn-Glycero-3-phosphocholine + H2O <=> Choline + sn-Glycerol 3-phosphate (R01030, EC 3.1.4.46). Catalysed by glycerophosphoryl diester phosphodiesterase: H9L10_03400, H9L10_04630, H9L10_14340.
sn-Glycerol 3-phosphate <=> Glycerone phosphate. sn-Glycerol 3-phosphate + NAD+ <=> Glycerone phosphate + NADH + H+ (R00842, EC 1.1.1.94). Catalysed by glycerol-3-phosphate dehydrogenase (NAD(P)+): H9L10_08225.
1-Acyl-sn-glycerol 3-phosphate => Phosphatidate. Phosphatidate + CoA <=> 1-Acyl-sn-glycerol 3-phosphate + Acyl-CoA (R02241, EC 2.3.1.51). Catalysed by 1-acyl-sn-glycerol-3-phosphate acyltransferase: H9L10_06845, H9L10_11860.
sn-Glycerol 3-phosphate <=> Glycerone phosphate. sn-Glycerol 3-phosphate + NADP+ <=> Glycerone phosphate + NADPH + H+ (R00844, EC 1.1.1.94). Catalysed by glycerol-3-phosphate dehydrogenase (NAD(P)+): H9L10_08225.
sn-Glycerol 3-phosphate <=> Glycerone phosphate. sn-Glycerol 3-phosphate + FAD <=> Glycerone phosphate + FADH2 (R00848, EC 1.1.5.3). Catalysed by glycerol-3-phosphate dehydrogenase: H9L10_12990.
sn-Glycerol 3-phosphate => 1-Acyl-sn-glycerol 3-phosphate. Acyl phosphate + sn-Glycerol 3-phosphate <=> 1-Acyl-sn-glycerol 3-phosphate + Orthophosphate (R12241, EC 2.3.1.275). Catalysed by acyl phosphate:glycerol-3-phosphate acyltransferase: H9L10_07525.
sn-Glycero-3-phosphoethanolamine => Ethanolamine + sn-Glycerol 3-phosphate. sn-Glycero-3-phosphoethanolamine + H2O <=> Ethanolamine + sn-Glycerol 3-phosphate (R01470, EC 3.1.4.46). Catalysed by glycerophosphoryl diester phosphodiesterase: H9L10_03400, H9L10_04630, H9L10_14340.
CDP-diacylglycerol => Phosphatidylglycerophosphate. CDP-diacylglycerol + sn-Glycerol 3-phosphate <=> CMP + Phosphatidylglycerophosphate (R01801, EC 2.7.8.5). Catalysed by CDP-diacylglycerol---glycerol-3-phosphate 3-phosphatidyltransferase: pgsA (H9L10_04160).
CDP-diacylglycerol + Phosphatidylglycerol => Cardiolipin. Phosphatidylglycerol + CDP-diacylglycerol <=> Cardiolipin + CMP (R02030, EC 2.7.8.41). Catalysed by cardiolipin synthase (CMP-forming): H9L10_06165.
